Organism: Spirodela polyrhiza
Source: MapMan bin assignment (MapMan store resource 545)

Genes assigned to this bin (1):
- spipo15g0042900

MapMan bin: Coenzyme metabolism > tetrahydrofolate metabolism > tetrahydrofolate (THF) interconversions > 10-formyl-THF synthetase
Identifier: 7.5.7.1
Parent bin: Coenzyme metabolism > tetrahydrofolate metabolism > tetrahydrofolate (THF) interconversions
